A KEGG organism pathway
Organism: Mucilaginibacter jinjuensis (Prokaryotes > Bacteria > Bacteroidota > Mucilaginibacter)
The steps and any description are KEGG's general ones. This genome's genes are matched to them by orthology.

Reaction sequence 1
(1) Acetyl-[acyl-carrier protein] + Malonyl-[acyl-carrier protein] => Acetoacetyl-[acp]. Acetyl-[acyl-carrier protein] + Malonyl-[acyl-carrier protein] <=> Acetoacetyl-[acp] + CO2 + Acyl-carrier protein (R04355, EC 2.3.1.179, 2.3.1.41). Catalysed by 3-oxoacyl-[acyl-carrier-protein] synthase I: PQO05_26040, PQO05_26050; 3-oxoacyl-[acyl-carrier-protein] synthase II: fabF (PQO05_01970), fabF (PQO05_12585).
(2) Acetoacetyl-[acp] <=> (3R)-3-Hydroxybutanoyl-[acyl-carrier protein]. (3R)-3-Hydroxybutanoyl-[acyl-carrier protein] + NADP+ <=> Acetoacetyl-[acp] + NADPH + H+ (R04533, EC 1.1.1.100). Catalysed by 3-oxoacyl-[acyl-carrier protein] reductase: PQO05_00715, fabG (PQO05_03975), PQO05_05355, PQO05_05360, PQO05_10340, PQO05_19860, PQO05_24670, PQO05_25495, fabG (PQO05_26030).
(3) (3R)-3-Hydroxybutanoyl-[acyl-carrier protein] <=> But-2-enoyl-[acyl-carrier protein]. (3R)-3-Hydroxybutanoyl-[acyl-carrier protein] <=> But-2-enoyl-[acyl-carrier protein] + H2O (R04428, EC 4.2.1.59). Catalysed by 3-hydroxyacyl-[acyl-carrier-protein] dehydratase: PQO05_25950; UDP-3-O-[3-hydroxymyristoyl] N-acetylglucosamine deacetylase / 3-hydroxyacyl-[acyl-carrier-protein] dehydratase: PQO05_00335.
(4) But-2-enoyl-[acyl-carrier protein] <=> Butyryl-[acp]. Butyryl-[acp] + NAD+ <=> But-2-enoyl-[acyl-carrier protein] + NADH + H+ (R04429, EC 1.3.1.9). Catalysed by enoyl-[acyl-carrier protein] reductase I: PQO05_23050; enoyl-[acyl-carrier protein] reductase / trans-2-enoyl-CoA reductase (NAD+): PQO05_00565. Alternatively: Butyryl-[acp] + NADP+ <=> But-2-enoyl-[acyl-carrier protein] + NADPH + H+ (R04430, EC 1.3.1.10). Catalysed by enoyl-[acyl-carrier protein] reductase I: PQO05_23050.
(5) Butyryl-[acp] + Malonyl-[acyl-carrier protein] => 3-Oxohexanoyl-[acp]. Butyryl-[acp] + Malonyl-[acyl-carrier protein] <=> 3-Oxohexanoyl-[acp] + CO2 + Acyl-carrier protein (R04952, EC 2.3.1.179, 2.3.1.41). Catalysed by 3-oxoacyl-[acyl-carrier-protein] synthase I: PQO05_26040, PQO05_26050; 3-oxoacyl-[acyl-carrier-protein] synthase II: fabF.
(6) 3-Oxohexanoyl-[acp] <=> (3R)-3-Hydroxyhexanoyl-[acyl-carrier protein]. (3R)-3-Hydroxyhexanoyl-[acyl-carrier protein] + NADP+ <=> 3-Oxohexanoyl-[acp] + NADPH + H+ (R04953, EC 1.1.1.100). Catalysed by 3-oxoacyl-[acyl-carrier protein] reductase: PQO05_00715, fabG, PQO05_05355, PQO05_05360, PQO05_10340, PQO05_19860, PQO05_24670, PQO05_25495.
(7) (3R)-3-Hydroxyhexanoyl-[acyl-carrier protein] <=> trans-Hex-2-enoyl-[acp]. (3R)-3-Hydroxyhexanoyl-[acyl-carrier protein] <=> trans-Hex-2-enoyl-[acp] + H2O (R04954, EC 4.2.1.59). Catalysed by 3-hydroxyacyl-[acyl-carrier-protein] dehydratase: PQO05_25950; UDP-3-O-[3-hydroxymyristoyl] N-acetylglucosamine deacetylase / 3-hydroxyacyl-[acyl-carrier-protein] dehydratase: PQO05_00335.
(8) trans-Hex-2-enoyl-[acp] <=> Hexanoyl-[acp]. Hexanoyl-[acp] + NAD+ <=> trans-Hex-2-enoyl-[acp] + NADH + H+ (R04955, EC 1.3.1.9). Catalysed by enoyl-[acyl-carrier protein] reductase I: PQO05_23050; enoyl-[acyl-carrier protein] reductase / trans-2-enoyl-CoA reductase (NAD+): PQO05_00565. Alternatively: Hexanoyl-[acp] + NADP+ <=> trans-Hex-2-enoyl-[acp] + NADPH + H+ (R04956, EC 1.3.1.10). Catalysed by enoyl-[acyl-carrier protein] reductase I: PQO05_23050.
(9) Hexanoyl-[acp] + Malonyl-[acyl-carrier protein] => 3-Oxooctanoyl-[acp]. Hexanoyl-[acp] + Malonyl-[acyl-carrier protein] <=> 3-Oxooctanoyl-[acp] + CO2 + Acyl-carrier protein (R04957, EC 2.3.1.179, 2.3.1.41). Catalysed by 3-oxoacyl-[acyl-carrier-protein] synthase I: PQO05_26040, PQO05_26050; 3-oxoacyl-[acyl-carrier-protein] synthase II: fabF.
(10) 3-Oxooctanoyl-[acp] <=> (3R)-3-Hydroxyoctanoyl-[acyl-carrier protein]. (3R)-3-Hydroxyoctanoyl-[acyl-carrier protein] + NADP+ <=> 3-Oxooctanoyl-[acp] + NADPH + H+ (R04536, EC 1.1.1.100). Catalysed by 3-oxoacyl-[acyl-carrier protein] reductase: PQO05_00715, fabG, PQO05_05355, PQO05_05360, PQO05_10340, PQO05_19860, PQO05_24670, PQO05_25495.
(11) (3R)-3-Hydroxyoctanoyl-[acyl-carrier protein] <=> trans-Oct-2-enoyl-[acp]. (3R)-3-Hydroxyoctanoyl-[acyl-carrier protein] <=> trans-Oct-2-enoyl-[acp] + H2O (R04537, EC 4.2.1.59). Catalysed by 3-hydroxyacyl-[acyl-carrier-protein] dehydratase: PQO05_25950; UDP-3-O-[3-hydroxymyristoyl] N-acetylglucosamine deacetylase / 3-hydroxyacyl-[acyl-carrier-protein] dehydratase: PQO05_00335.
(12) trans-Oct-2-enoyl-[acp] <=> Octanoyl-[acp]. Octanoyl-[acp] + NAD+ <=> trans-Oct-2-enoyl-[acp] + NADH + H+ (R04958, EC 1.3.1.9). Catalysed by enoyl-[acyl-carrier protein] reductase I: PQO05_23050; enoyl-[acyl-carrier protein] reductase / trans-2-enoyl-CoA reductase (NAD+): PQO05_00565. Alternatively: Octanoyl-[acp] + NADP+ <=> trans-Oct-2-enoyl-[acp] + NADPH + H+ (R04959, EC 1.3.1.10). Catalysed by enoyl-[acyl-carrier protein] reductase I: PQO05_23050.
(13) Octanoyl-[acp] + Malonyl-[acyl-carrier protein] => 3-Oxodecanoyl-[acp]. Octanoyl-[acp] + Malonyl-[acyl-carrier protein] <=> 3-Oxodecanoyl-[acp] + CO2 + Acyl-carrier protein (R04960, EC 2.3.1.179, 2.3.1.41). Catalysed by 3-oxoacyl-[acyl-carrier-protein] synthase I: PQO05_26040, PQO05_26050; 3-oxoacyl-[acyl-carrier-protein] synthase II: fabF.
(14) 3-Oxodecanoyl-[acp] <=> (3R)-3-Hydroxydecanoyl-[acyl-carrier protein]. (3R)-3-Hydroxydecanoyl-[acyl-carrier protein] + NADP+ <=> 3-Oxodecanoyl-[acp] + NADPH (R04534, EC 1.1.1.100). Catalysed by 3-oxoacyl-[acyl-carrier protein] reductase: PQO05_00715, fabG, PQO05_05355, PQO05_05360, PQO05_10340, PQO05_19860, PQO05_24670, PQO05_25495.
(15) (3R)-3-Hydroxydecanoyl-[acyl-carrier protein] <=> trans-Dec-2-enoyl-[acp]. (3R)-3-Hydroxydecanoyl-[acyl-carrier protein] <=> trans-Dec-2-enoyl-[acp] + H2O (R04535, EC 4.2.1.59). Catalysed by 3-hydroxyacyl-[acyl-carrier-protein] dehydratase: PQO05_25950; UDP-3-O-[3-hydroxymyristoyl] N-acetylglucosamine deacetylase / 3-hydroxyacyl-[acyl-carrier-protein] dehydratase: PQO05_00335.
(16) trans-Dec-2-enoyl-[acp] <=> Decanoyl-[acp]. Decanoyl-[acp] + NAD+ <=> trans-Dec-2-enoyl-[acp] + NADH + H+ (R04961, EC 1.3.1.9). Catalysed by enoyl-[acyl-carrier protein] reductase I: PQO05_23050; enoyl-[acyl-carrier protein] reductase / trans-2-enoyl-CoA reductase (NAD+): PQO05_00565. Alternatively: Decanoyl-[acp] + NADP+ <=> trans-Dec-2-enoyl-[acp] + NADPH + H+ (R04962, EC 1.3.1.10). Catalysed by enoyl-[acyl-carrier protein] reductase I: PQO05_23050.
(17) Decanoyl-[acp] + Malonyl-[acyl-carrier protein] => 3-Oxododecanoyl-[acp]. Decanoyl-[acp] + Malonyl-[acyl-carrier protein] <=> 3-Oxododecanoyl-[acp] + CO2 + Acyl-carrier protein (R04963, EC 2.3.1.179, 2.3.1.41). Catalysed by 3-oxoacyl-[acyl-carrier-protein] synthase I: PQO05_26040, PQO05_26050; 3-oxoacyl-[acyl-carrier-protein] synthase II: fabF.
(18) 3-Oxododecanoyl-[acp] <=> (3R)-3-Hydroxydodecanoyl-[acyl-carrier protein]. (3R)-3-Hydroxydodecanoyl-[acyl-carrier protein] + NADP+ <=> 3-Oxododecanoyl-[acp] + NADPH + H+ (R04964, EC 1.1.1.100). Catalysed by 3-oxoacyl-[acyl-carrier protein] reductase: PQO05_00715, fabG, PQO05_05355, PQO05_05360, PQO05_10340, PQO05_19860, PQO05_24670, PQO05_25495.
(19) (3R)-3-Hydroxydodecanoyl-[acyl-carrier protein] <=> trans-Dodec-2-enoyl-[acp]. (3R)-3-Hydroxydodecanoyl-[acyl-carrier protein] <=> trans-Dodec-2-enoyl-[acp] + H2O (R04965, EC 4.2.1.59). Catalysed by 3-hydroxyacyl-[acyl-carrier-protein] dehydratase: PQO05_25950; UDP-3-O-[3-hydroxymyristoyl] N-acetylglucosamine deacetylase / 3-hydroxyacyl-[acyl-carrier-protein] dehydratase: PQO05_00335.
(20) trans-Dodec-2-enoyl-[acp] <=> Dodecanoyl-[acyl-carrier protein]. Dodecanoyl-[acyl-carrier protein] + NAD+ <=> trans-Dodec-2-enoyl-[acp] + NADH + H+ (R04724, EC 1.3.1.9). Catalysed by enoyl-[acyl-carrier protein] reductase I: PQO05_23050; enoyl-[acyl-carrier protein] reductase / trans-2-enoyl-CoA reductase (NAD+): PQO05_00565. Alternatively: Dodecanoyl-[acyl-carrier protein] + NADP+ <=> trans-Dodec-2-enoyl-[acp] + NADPH + H+ (R04725, EC 1.3.1.10). Catalysed by enoyl-[acyl-carrier protein] reductase I: PQO05_23050.
(21) Dodecanoyl-[acyl-carrier protein] + Malonyl-[acyl-carrier protein] => 3-Oxotetradecanoyl-[acp]. Dodecanoyl-[acyl-carrier protein] + Malonyl-[acyl-carrier protein] <=> 3-Oxotetradecanoyl-[acp] + CO2 + Acyl-carrier protein (R04726, EC 2.3.1.179, 2.3.1.41). Catalysed by 3-oxoacyl-[acyl-carrier-protein] synthase I: PQO05_26040, PQO05_26050; 3-oxoacyl-[acyl-carrier-protein] synthase II: fabF.
(22) 3-Oxotetradecanoyl-[acp] <=> (3R)-3-Hydroxytetradecanoyl-[acyl-carrier protein]. (3R)-3-Hydroxytetradecanoyl-[acyl-carrier protein] + NADP+ <=> 3-Oxotetradecanoyl-[acp] + NADPH + H+ (R04566, EC 1.1.1.100). Catalysed by 3-oxoacyl-[acyl-carrier protein] reductase: PQO05_00715, fabG, PQO05_05355, PQO05_05360, PQO05_10340, PQO05_19860, PQO05_24670, PQO05_25495.
(23) (3R)-3-Hydroxytetradecanoyl-[acyl-carrier protein] <=> trans-Tetradec-2-enoyl-[acp]. (3R)-3-Hydroxytetradecanoyl-[acyl-carrier protein] <=> trans-Tetradec-2-enoyl-[acp] + H2O (R04568, EC 4.2.1.59). Catalysed by 3-hydroxyacyl-[acyl-carrier-protein] dehydratase: PQO05_25950; UDP-3-O-[3-hydroxymyristoyl] N-acetylglucosamine deacetylase / 3-hydroxyacyl-[acyl-carrier-protein] dehydratase: PQO05_00335.
(24) trans-Tetradec-2-enoyl-[acp] <=> Tetradecanoyl-[acp]. Tetradecanoyl-[acp] + NAD+ <=> trans-Tetradec-2-enoyl-[acp] + NADH + H+ (R04966, EC 1.3.1.9). Catalysed by enoyl-[acyl-carrier protein] reductase I: PQO05_23050; enoyl-[acyl-carrier protein] reductase / trans-2-enoyl-CoA reductase (NAD+): PQO05_00565. Alternatively: Tetradecanoyl-[acp] + NADP+ <=> trans-Tetradec-2-enoyl-[acp] + NADPH + H+ (R04967, EC 1.3.1.10). Catalysed by enoyl-[acyl-carrier protein] reductase I: PQO05_23050.
(25) Tetradecanoyl-[acp] + Malonyl-[acyl-carrier protein] => 3-Oxohexadecanoyl-[acp]. Tetradecanoyl-[acp] + Malonyl-[acyl-carrier protein] <=> 3-Oxohexadecanoyl-[acp] + CO2 + Acyl-carrier protein (R04968, EC 2.3.1.179, 2.3.1.41). Catalysed by 3-oxoacyl-[acyl-carrier-protein] synthase I: PQO05_26040, PQO05_26050; 3-oxoacyl-[acyl-carrier-protein] synthase II: fabF.
(26) 3-Oxohexadecanoyl-[acp] <=> (3R)-3-Hydroxypalmitoyl-[acyl-carrier protein]. (3R)-3-Hydroxypalmitoyl-[acyl-carrier protein] + NADP+ <=> 3-Oxohexadecanoyl-[acp] + NADPH + H+ (R04543, EC 1.1.1.100). Catalysed by 3-oxoacyl-[acyl-carrier protein] reductase: PQO05_00715, fabG, PQO05_05355, PQO05_05360, PQO05_10340, PQO05_19860, PQO05_24670, PQO05_25495.
(27) (3R)-3-Hydroxypalmitoyl-[acyl-carrier protein] <=> trans-Hexadec-2-enoyl-[acp]. (3R)-3-Hydroxypalmitoyl-[acyl-carrier protein] <=> trans-Hexadec-2-enoyl-[acp] + H2O (R04544, EC 4.2.1.59). Catalysed by 3-hydroxyacyl-[acyl-carrier-protein] dehydratase: PQO05_25950; UDP-3-O-[3-hydroxymyristoyl] N-acetylglucosamine deacetylase / 3-hydroxyacyl-[acyl-carrier-protein] dehydratase: PQO05_00335.
(28) trans-Hexadec-2-enoyl-[acp] <=> Hexadecanoyl-[acp]. Hexadecanoyl-[acp] + NAD+ <=> trans-Hexadec-2-enoyl-[acp] + NADH + H+ (R04969, EC 1.3.1.9). Catalysed by enoyl-[acyl-carrier protein] reductase I: PQO05_23050; enoyl-[acyl-carrier protein] reductase / trans-2-enoyl-CoA reductase (NAD+): PQO05_00565. Alternatively: Hexadecanoyl-[acp] + NADP+ <=> trans-Hexadec-2-enoyl-[acp] + NADPH + H+ (R04970, EC 1.3.1.10). Catalysed by enoyl-[acyl-carrier protein] reductase I: PQO05_23050.

Reaction sequence 2 (genes listed for only part of it)
(1) Acetyl-CoA <=> Malonyl-CoA. ATP + Acetyl-CoA + HCO3- <=> ADP + Orthophosphate + Malonyl-CoA (R00742, EC 6.4.1.2). Catalysed by acetyl-CoA carboxylase, biotin carboxylase subunit: accC (PQO05_18805), accC (PQO05_25745); acetyl-CoA carboxylase carboxyl transferase subunit alpha: PQO05_03425; acetyl-CoA carboxylase carboxyl transferase subunit beta: accD (PQO05_09300); acetyl-CoA carboxylase biotin carboxyl carrier protein: accB (PQO05_25750).
(2) Malonyl-CoA => Malonyl-[acyl-carrier protein]. Malonyl-CoA + Acyl-carrier protein <=> CoA + Malonyl-[acyl-carrier protein] (R01626, EC 2.3.1.39). Catalysed by [acyl-carrier-protein] S-malonyltransferase: fabD (PQO05_25290).
(3) From the substrate of step 1: Acetyl-CoA => Acetyl-[acyl-carrier protein]. Reaction R01624. No gene is listed for this step.
(4) Acetyl-[acyl-carrier protein] + Malonyl-[acyl-carrier protein] => Acetoacetyl-[acp]. Reaction R04355 (PQO05_26040, PQO05_26050, fabF), as in step 1 of reaction sequence 1.
  Alternative to steps 3-4: Acetyl-CoA + Malonyl-[acyl-carrier protein] => Acetoacetyl-[acp]. Acetyl-CoA + Malonyl-[acyl-carrier protein] <=> Acetoacetyl-[acp] + CoA + CO2 (R10707, EC 2.3.1.180). Catalysed by 3-oxoacyl-[acyl-carrier-protein] synthase III: PQO05_04340, PQO05_25755, PQO05_26090.

Further reactions
  Hexadecanoic acid => Palmitoyl-CoA. ATP + Hexadecanoic acid + CoA <=> AMP + Palmitoyl-CoA + Diphosphate (R01280, EC 6.2.1.3). Catalysed by long-chain-fatty-acid---CoA ligase: PQO05_11405, PQO05_16635.
  Acyl-[acyl-carrier protein] + Malonyl-[acyl-carrier protein] => 3-Oxoacyl-[acyl-carrier protein]. Acyl-[acyl-carrier protein] + Malonyl-[acyl-carrier protein] <=> 3-Oxoacyl-[acyl-carrier protein] + CO2 + Acyl-carrier protein (R02768, EC 2.3.1.179, 2.3.1.41). Catalysed by 3-oxoacyl-[acyl-carrier-protein] synthase I: PQO05_26040, PQO05_26050; 3-oxoacyl-[acyl-carrier-protein] synthase II: fabF.
  3-Oxoacyl-[acyl-carrier protein] <=> (3R)-3-Hydroxyacyl-[acyl-carrier protein]. (3R)-3-Hydroxyacyl-[acyl-carrier protein] + NADP+ <=> 3-Oxoacyl-[acyl-carrier protein] + NADPH + H+ (R02767, EC 1.1.1.100). Catalysed by 3-oxoacyl-[acyl-carrier protein] reductase: PQO05_00715, fabG, PQO05_05355, PQO05_05360, PQO05_10340, PQO05_19860, PQO05_24670, PQO05_25495.
  (3R)-3-Hydroxyacyl-[acyl-carrier protein] <=> trans-2,3-Dehydroacyl-[acyl-carrier protein]. (3R)-3-Hydroxyacyl-[acyl-carrier protein] <=> trans-2,3-Dehydroacyl-[acyl-carrier protein] + H2O (R10208, EC 4.2.1.59). Catalysed by 3-hydroxyacyl-[acyl-carrier-protein] dehydratase: PQO05_25950; UDP-3-O-[3-hydroxymyristoyl] N-acetylglucosamine deacetylase / 3-hydroxyacyl-[acyl-carrier-protein] dehydratase: PQO05_00335.
  trans-2,3-Dehydroacyl-[acyl-carrier protein] <=> Acyl-[acyl-carrier protein]. Acyl-[acyl-carrier protein] + NAD+ <=> trans-2,3-Dehydroacyl-[acyl-carrier protein] + NADH + H+ (R01403, EC 1.3.1.9). Catalysed by enoyl-[acyl-carrier protein] reductase I: PQO05_23050; enoyl-[acyl-carrier protein] reductase / trans-2-enoyl-CoA reductase (NAD+): PQO05_00565.
  trans-2,3-Dehydroacyl-[acyl-carrier protein] <=> Acyl-[acyl-carrier protein]. Acyl-[acyl-carrier protein] + NADP+ <=> trans-2,3-Dehydroacyl-[acyl-carrier protein] + NADPH + H+ (R01404, EC 1.3.1.10). Catalysed by enoyl-[acyl-carrier protein] reductase I: PQO05_23050.
  Hexadecanoyl-[acp] + Malonyl-[acyl-carrier protein] => 3-Oxostearoyl-[acp]. Hexadecanoyl-[acp] + Malonyl-[acyl-carrier protein] <=> 3-Oxostearoyl-[acp] + Acyl-carrier protein + CO2 (R07762, EC 2.3.1.179, 2.3.1.41). Catalysed by 3-oxoacyl-[acyl-carrier-protein] synthase I: PQO05_26040, PQO05_26050; 3-oxoacyl-[acyl-carrier-protein] synthase II: fabF.
  3-Oxostearoyl-[acp] <=> (3R)-3-Hydroxyoctadecanoyl-[acyl-carrier protein]. 3-Oxostearoyl-[acp] + NADPH + H+ <=> (3R)-3-Hydroxyoctadecanoyl-[acyl-carrier protein] + NADP+ (R07763, EC 1.1.1.100). Catalysed by 3-oxoacyl-[acyl-carrier protein] reductase: PQO05_00715, fabG, PQO05_05355, PQO05_05360, PQO05_10340, PQO05_19860, PQO05_24670, PQO05_25495.
  (3R)-3-Hydroxyoctadecanoyl-[acyl-carrier protein] <=> (2E)-Octadecenoyl-[acp]. (3R)-3-Hydroxyoctadecanoyl-[acyl-carrier protein] <=> (2E)-Octadecenoyl-[acp] + H2O (R07764, EC 2.3.1.-, 4.2.1.-). Catalysed by 3-hydroxyacyl-[acyl-carrier-protein] dehydratase: PQO05_25950.
  (2E)-Octadecenoyl-[acp] <=> Octadecanoyl-[acyl-carrier protein]. (2E)-Octadecenoyl-[acp] + NADH + H+ <=> Octadecanoyl-[acyl-carrier protein] + NAD+ (R07765, EC 1.3.1.9). Catalysed by enoyl-[acyl-carrier protein] reductase I: PQO05_23050.
  Octadecanoyl-[acyl-carrier protein] => Oleoyl-[acyl-carrier protein]. Octadecanoyl-[acyl-carrier protein] + 2 Reduced ferredoxin + Oxygen + 2 H+ <=> Oleoyl-[acyl-carrier protein] + 2 Oxidized ferredoxin + 2 H2O (R03370, EC 1.14.19.2). Catalysed by acyl-[acyl-carrier protein] desaturase: PQO05_23200.
  Hexadecanoyl-[acp] => Hexadecenoyl-[acyl-carrier protein]. Hexadecanoyl-[acp] + 2 Reduced ferredoxin + Oxygen + 2 H+ <=> Hexadecenoyl-[acyl-carrier protein] + 2 Oxidized ferredoxin + 2 H2O (R08161, EC 1.14.19.2). Catalysed by acyl-[acyl-carrier protein] desaturase: PQO05_23200.
  Long-chain fatty acid => Long-chain acyl-CoA. ATP + Long-chain fatty acid + CoA <=> AMP + Diphosphate + Long-chain acyl-CoA (R00390, EC 6.2.1.3). Catalysed by long-chain-fatty-acid---CoA ligase: PQO05_11405, PQO05_16635.

Other genes on the map
  PQO05_01965: acyl carrier protein [K02078]
  PQO05_25960: acyl carrier protein [K02078]
  PQO05_26065: phosphopantetheine-binding protein [K02078]

Name of this pathway: Fatty acid biosynthesis - Mucilaginibacter jinjuensis
KEGG pathway mjj00061
Class: Metabolism > Lipid metabolism

Modules complete in this genome
  beta-Oxidation, acyl-CoA synthesis (M00086)
  Fatty acid biosynthesis, initiation (M00082)
  Fatty acid biosynthesis, elongation (M00083)
